Glyoxylate cycle in Cellulomonas rhizosphaerae

Class: Carbohydrate metabolism. Proteins placed by automatic annotation (unreviewed entries).

Sub-pathway: (S)-malate from isocitrate
Step 2 of 2: malate synthase (EC 2.3.3.9). Genes: D1825_17780 (A0A413RH73)
  glyoxylate + acetyl-CoA + H2O = (S)-malate + CoA + H(+) [RHEA:18181]
